EMBL GEMs Streptococcus orisratti DSM 15617: genome-scale metabolic model of Streptococcus orisratti DSM 15617
Built automatically with CarveMe from the RefSeq genome (Machado et al. 2018, PMID 30192979).

The model has 1051 reactions, 802 metabolites and 485 genes. Metabolites by compartment: cytosol 593, extracellular space 125, periplasm 84.
The model file names no subsystems; reactions are grouped by the subsystem or pathway that their identifiers have in BiGG, VMH, KEGG or MetaCyc, so a group may be only a fragment of its pathway.

Subsystems (reactions, genes):
- Exchange and demand reactions: 126, 0
- Cell Envelope Biosynthesis: 102, 33
- Glycerophospholipid metabolism: 79, 10
- Nucleotide Salvage Pathway: 75, 40
- Transport: 64, 76
- Cofactor and Prosthetic Group Biosynthesis: 61, 49
- Alternate Carbon Metabolism: 59, 42
- Transport, Inner Membrane: 50, 17
- Transport, extracellular: 26, 9
- Transport, Outer Membrane Porin: 23, 1
- Purine and Pyrimidine Biosynthesis: 23, 23
- Inorganic Ion Transport and Metabolism: 21, 11
- Glycolysis / Gluconeogenesis: 19, 25
- Tyrosine, Tryptophan, and Phenylalanine Metabolism: 19, 23
- Methionine Metabolism: 17, 12
- Valine, leucine, and isoleucine metabolism: 15, 10
- Arginine and proline metabolism: 14, 11
- Reactions with no subsystem: 14, 10
- Cysteine Metabolism: 12, 9
- Threonine and Lysine Metabolism: 12, 12
- Amino acids and related molecules: 10, 9
- Histidine metabolism: 10, 11
- Pyruvate metabolism: 9, 6
- Glycine and Serine Metabolism: 9, 10
- Membrane Metabolism: 9, 0
- Pentose phosphate pathway: 9, 5
- Transport, Outer Membrane: 8, 1
- Folate Metabolism: 8, 7
- Carbohydrates and related molecules: 7, 5
- Membrane Lipid Metabolism: 7, 8
- Nucleotides and nucleic acids: 7, 3
- Alanine and Aspartate Metabolism: 6, 9
- Sterol Biosynthesis: 6, 3
- Aromatic Compounds Degradation, B Ketoadipate pathway: 5, 3
- Methylglyoxal Metabolism: 5, 6
- Galactose metabolism: 4, 5
- Citric Acid Cycle: 4, 3
- Nucleotide Metabolism: 4, 5
- Aromatic Compound degradation: 4, 1
- Pyrimidine metabolism: 4, 3
- Glutamate metabolism: 4, 4
- Anaplerotic Reactions: 4, 4
- Starch metabolism: 3, 2
- ATP-driven transport: 3, 8
- Butanoate metabolism: 3, 2
- Oxidative Phosphorylation: 3, 4
- Fatty Acid Metabolism: 3, 0
- Murein Biosynthesis: 3, 4
- 1 2 Propanediol Catabolism: 2, 0
- Vitamins and Cofactor Biosynthesis: 2, 2
- Murein Recycling: 2, 0
- Glycerolipid metabolism: 2, 2
- Starch and sucrose metabolism: 2, 3
- Purine metabolism: 2, 2
- Folate biosynthesis: 2, 2
- Polyprenyl Metabolism: 2, 1
- Fructose and mannose metabolism: 2, 1
- NAD Metabolism: 2, 3
- Biomass and maintenance functions: 2, 3
- Amino Acid Metabolism: 2, 3
- Gluconeogenesis: 2, 1
- Pentose and glucuronate interconversions: 2, 1
- Glycine, serine, alanine, and threonine metabolism: 2, 1
- Carbohydrate Metabolism: 1, 1
- Alternate Carbon, Butanediol Metabolism: 1, 0
- Pyruvate Met: 1, 1
- Nucleotides: 1, 1
- Purine metabolism (De novo): 1, 2
- Redox Metabolism: 1, 1
- Phenylalanine, tyrosine and tryptophan biosynthesis: 1, 2
- Glycine, serine and threonine metabolism: 1, 0
- Cellulose Metabolism: 1, 1
- Other Amino Acid Metabolism: 1, 1
- Fatty acid synthesis: 1, 0
- Glyoxylate Metabolism: 1, 1
- Glycogen Metabolism: 1, 1
- Calvin cycle/Pentose phosphate pathway: 1, 1
- Glutathione metabolism: 1, 1
- Laminarine Metabolism: 1, 1
- Nicotinate and nicotinamide metabolism: 1, 1
- Nitrogen metabolism: 1, 0
- TCA cycle: 1, 1
- Propanoate metabolism: 1, 0
- Pyridoxine Metabolism: 1, 0
- Raffinose Metabolism: 1, 2
- Alternate Carbon source: 1, 1
- Secondary transporters: 1, 1
- Oxidoreduction of electron transfer metabolites: 1, 1
- Phosphate and sulfur: 1, 1
- Lipopolysaccharide biosynthesis: 1, 1
- Thiamine metabolism: 1, 0
- Tryptophan metabolism: 1, 4

Biomass reaction Biomass reaction: 0.000215957 10-Formyltetrahydrofolate + 0.497466 L-Alanine + 0.000215957 S-Adenosyl-L-methionine + 0.286451 L-Arginine + 0.233442 L-Asparagine + 0.233442 L-Aspartate + 52.4155 ATP + 0.00504062 Calcium + 0.00504062 Chloride + 0.000557809 Coenzyme A + 9.68419e-05 Co2+ + 0.129292 CTP + 0.000686609 Cu2+ + 0.0886878 L-Cysteine + 0.0253397 DATP + 0.0261638 DCTP + 0.0261638 DGTP + 0.0253397 DTTP + 0.000215957 Flavin adenine dinucleotide oxidized + 0.00650293 Fe2+ + 0.00756142 Fe3+ + 0.254849 L-Glutamine + 0.254849 L-Glutamate + 0.59329 Glycine + 0.208303 GTP + 47.0666 H2O + 0.0917461 L-Histidine + 0.281354 L-Isoleucine + 0.189029 Potassium + 0.436303 L-Leucine + 0.332324 L-Lysine + 0.148832 L-Methionine + 0.00840103 Magnesium + 0.000215957 5,10-Methylenetetrahydrofolate + 0.000669178 Mn2+ + 9.68419e-05 Menaquinol 8 + 0.00177318 Nicotinamide adenine dinucleotide + 0.000432883 Nicotinamide adenine dinucleotide phosphate + 0.179414 L-Phenylalanine + 0.214074 L-Proline + 0.000215957 Pyridoxal 5'-phosphate + 0.000215957 Riboflavin + 0.208977 L-Serine + 0.004201 Sulfate + 0.000215957 5,6,7,8-Tetrahydrofolate + 0.000215957 Thiamine diphosphate + 0.245675 L-Threonine + 0.0550478 L-Tryptophan + 0.133541 L-Tyrosine + 0.0968419 Undecaprenyl-diphospho-N-acetylmuramoyl-(N-acetylglucosamine)-L-ala-D-glu-meso-2,6-diaminopimeloyl-D-ala-D-ala + 0.139553 UTP + 0.409798 L-Valine + 0.000330231 Zinc => 52.2462 ADP + 52.2462 H+ + 52.242 Phosphate + 0.749462 Diphosphate